Organism: Erigeron canadensis
Source: MapMan bin assignment (PLAZA 5.0)

Genes assigned to this bin (1):
- ECA233G1083

MapMan bin: Vesicle trafficking > post-Golgi trafficking > clathrin coated vesicle (CCV) machinery > TPLATE cargo co-adaptor complex > component TASH3
Identifier: 22.3.1.7.5
Parent bin: Vesicle trafficking > post-Golgi trafficking > clathrin coated vesicle (CCV) machinery > TPLATE cargo co-adaptor complex
